Bacillus subtilis MB9_B6

Carbohydrate-active enzymes of this genome, by CAZy family (locus or protein name [GenBank protein]).
Taxonomy ID: 1423
Lineage: cellular organisms; Bacteria; Bacillati; Bacillota; Bacilli; Caryophanales; Bacillaceae; Bacillus; group; Bacillus subtilis
Glycoside Hydrolases (GH) in 49 proteins; GlycosylTransferases (GT) in 49 proteins; Polysaccharide Lyases (PL) in 7 proteins; Carbohydrate Esterases (CE) in 11 proteins; Carbohydrate-Binding Modules (CBM) in 26 proteins

GH1 (4): GII83_20090 (BglH) [QGI28795.1]; GII83_03225 (GmuD) [QGI25670.1]; GII83_20500 [QGI28872.1]; GII83_01975 (BglC) [QGI25446.1]
GH3 (1): GII83_01060 (NagZ) [QGI25279.1]
GH4 (4): GII83_04395 [QGI25887.1]; GII83_03885 [QGI25788.1]; GII83_15320 (MelA) [QGI27918.1]; GII83_19770 [QGI28737.1]
GH5+CBM3 (1): GII83_09735 (EglS) [QGI26879.1]
GH11 (1): GII83_10145 (XynA) [QGI26951.1]
GH13 (4): GII83_15955 [QGI28015.1]; GII83_01680 [QGI25391.1]; GII83_04215 (TreC) [QGI25852.1]; GII83_17620 (MalL) [QGI28330.1]
GH13+CBM26 (1): GII83_01780 (AmyE) [QGI25410.1]
GH16 (1): GII83_20025 (BglS) [QGI28785.1]
GH18 (2): GII83_17350 [QGI28280.1]; GII83_07405 [QGI26435.1]
GH23 (2): GII83_06195 (CwlQ) [QGI29018.1]; GII83_10355 [QGI26983.1]
GH26 (1): GII83_03245 (GmuG) [QGI25674.1]
GH30 (1): GII83_09745 (XynC) [QGI26881.1]
GH32 (2): GII83_17565 (LevB) [QGI28321.1]; GII83_19485 [QGI28684.1]
GH32+CBM66 (1): GII83_13625 (SacC) [QGI27596.1]
GH42 (2): GII83_17405 (GanA) [QGI28291.1]; GII83_03860 (YesZ) [QGI25783.1]
GH43 (2): GII83_20125 [QGI28800.1]; GII83_14570 (AbnA) [QGI27775.1]
GH43+CBM6 (1): GII83_09750 (XynD) [QGI26882.1]
GH43+CBM91 (1): GII83_09440 [QGI26825.1]
GH46 (1): GII83_13545 [QGI27581.1]
GH51 (2): GII83_14410 [QGI27744.1]; GII83_14525 [QGI27766.1]
GH53 (1): GII83_17400 (GanB) [QGI28290.1]
GH65 (1): GII83_17625 (MdxK) [QGI29114.1]
GH68 (1): GII83_17560 (SacB) [QGI28320.1]
GH73 (2): GII83_15855 (LytG) [QGI27997.1]; GII83_18280 (LytD) [QGI28456.1]
GH105 (2): GII83_15235 (RmgQ) [QGI29091.1]; GII83_03820 (YesR) [QGI25775.1]
GH126 (1): GII83_02425 [QGI25530.1]
GH171 (1): GII83_01055 [QGI25278.1]
GT1 (3): GII83_03165 [QGI25660.1]; GII83_06565 [QGI26277.1]; GII83_10510 [QGI27013.1]
GT2 (18): GII83_09385 [QGI29044.1]; GII83_18125 [QGI28427.1]; GII83_18190 [QGI28439.1]; GII83_18230 [QGI28447.1]; GII83_09380 [QGI26814.1]; GII83_03975 [QGI25805.1]; GII83_18235 [QGI28448.1]; GII83_07190 [QGI26393.1]; GII83_17500 (EpsE) [QGI28309.1]; GII83_10710 (CgeD) [QGI27052.1]; GII83_02440 [QGI25532.1]; GII83_06940 [QGI26346.1]; GII83_17475 [QGI28304.1]; GII83_04570 [QGI25922.1]; GII83_19435 (SpsA) [QGI28674.1]; GII83_19470 [QGI28681.1]; GII83_18160 (TarQ) [QGI28433.1]; GII83_17485 [QGI28306.1]
GT4 (10): GII83_11160 (BshA) [QGI27138.1]; GII83_18195 [QGI28440.1]; GII83_17495 [QGI28308.1]; GII83_18145 [QGI28431.1]; GII83_15630 (CotsA) [QGI27978.1]; GII83_12430 [QGI27377.1]; GII83_18120 (fragment) [QGI29117.1]; GII83_15615 [QGI27975.1]; GII83_18200 (fragment) [QGI28441.1]; GII83_17505 [QGI28310.1]
GT5 (1): GII83_15650 (GlgA) [QGI27982.1]
GT8 (1): GII83_19680 [QGI28720.1]
GT26 (1): GII83_18250 [QGI28451.1]
GT28 (3): GII83_08140 (MurG) [QGI26576.1]; GII83_07170 [QGI26389.1]; GII83_10860 [QGI27082.1]
GT35 (1): GII83_15645 (GlgP) [QGI27981.1]
GT51 (4): GII83_19235 [QGI28636.1]; GII83_05440 [QGI26067.1]; GII83_16070 [QGI28038.1]; GII83_11090 [QGI27125.1]
GT119 (3): GII83_19525 (RodA) [QGI28692.1]; GII83_08135 (SpovE) [QGI26575.1]; GII83_07950 (FtsW) [QGI26539.1]
GT122 (1): GII83_17490 (EpsG) [QGI28307.1]
GTnc (3): GII83_19405 [QGI28668.1]; GII83_03980 [QGI25806.1]; GII83_03970 [QGI25804.1]
PL1 (2): GII83_10030 [QGI26930.1]; GII83_04095 [QGI25829.1]
PL3 (1): GII83_17820 [QGI28367.1]
PL9 (1): GII83_18650 [QGI28528.1]
PL11 (2): GII83_03845 [QGI25780.1]; GII83_03850 [QGI25781.1]
PL26 (1): GII83_03865 [QGI25784.1]
CE4 (5): GII83_08885 [QGI26722.1]; GII83_06505 (PdaC) [QGI26265.1]; GII83_04295 (PdaA) [QGI25868.1]; GII83_05200 [QGI26023.1]; GII83_00935 (PdaB) [QGI25271.1]
CE7 (1): GII83_01850 [QGI25423.1]
CE9 (1): GII83_17850 (NagA) [QGI28373.1]
CE12 (3): GII83_20050 [QGI28790.1]; GII83_03855 [QGI25782.1]; GII83_03830 [QGI25777.1]
CE14 (1): GII83_11165 (Bshb1) [QGI27139.1]
CBM34+GH13 (1): GII83_17650 (MdxD) [QGI28335.1]
CBM48+GH13 (1): GII83_15665 (GlgB) [QGI27985.1]
CBM50 (10): GII83_11440 [QGI27192.1]; GII83_13030 [QGI27489.1]; GII83_06830 [QGI26327.1]; GII83_14210 (SpoviD) [QGI27705.1]; GII83_06895 [QGI26338.1]; GII83_06690 [QGI26302.1]; GII83_07395 (YkvP) [QGI26433.1]; GII83_14065 (SafA) [QGI27677.1]; GII83_07400 [QGI26434.1]; GII83_07545 [QGI29035.1]
CBM50+CBM50 (1): GII83_10395 [QGI26991.1]
CBM50+CBM50+CBM50 (1): GII83_05085 (LytE) [QGI26001.1]
CBM50+CBM50+CBM50+CBM50 (1): GII83_10505 [QGI27012.1]
CBM50+CBM50+CBM50+CBM50+CBM50 (1): GII83_05060 (LytF) [QGI25996.1]
CBM50+CBM50+GH18 (2): GII83_00110 [QGI25132.1]; GII83_03160 [QGI25659.1]
CBM63 (1): GII83_10020 (ExlX) [QGI26928.1]
CBM68+CBM48+GH13 (1): GII83_15145 (PulA) [QGI27887.1]